Phytohormone action > cytokinin > conjugation and degradation > cytokinin dehydrogenase
Lolium perenne, MapMan bin assignment (PLAZA 5.0)

Identifier: 11.4.3.2
Parent bin: Phytohormone action > cytokinin > conjugation and degradation

Genes assigned to this bin (10):
V3.Lp_chr1_0G8694, V3.Lp_chr3_0G19590, V3.Lp_chr3_0G19594, V3.Lp_chr3_0G23906, V3.Lp_chr3_0G8132, V3.Lp_chr6_0G6930, V3.Lp_chr6_0G6940, V3.Lp_chr6_0G6972, V3.Lp_chr7_0.1G5212, V3.Lp_chr7_0.1G9266
